Organism: Thellungiella parvula
Source: PlantRegMap
Method: promoter scan with the factor's binding motif, no further support

Genes with the motif in their promoter (209):
Tp5g03100, Tp5g10450, Tp4g18940, Tp2g10310, Tp5g07030, Tp6g05130, Tp2g29150, Tp7g30270, Tp1g24550, Tp7g19040, Tp3g31460, Tp1g27630, Tp7g24860, Tp1g14210, Tp4g28920, Tp4g29230, Tp1g34440, Tp5g33010, Tp1g17730, Tp5g16000, Tp7g12590, Tp7g20520, Tp3g08610, Tp2g25070, Tp5g07760,
Tp1g18220, Tp1g01840, Tp1g06890, Tp2g17720, Tp5g13410, Tp1g14700, Tp6g13280, Tp7g01370, Tp1g16640, Tp1g16180, Tp7g14760, Tp1g03120, Tp1g24040, Tp3g14100, Tp3g31510, Tp2g18690, Tp7g29210, Tp6g00820, Tp7g35090, Tp7g28010, Tp1g15930, Tp2g20340, Tp4g14550, Tp6g30820, Tp4g26850,
Tp1g09240, Tp6g32600, Tp1g14110, Tp2g27660, Tp4g02540, Tp3g05910, Tp7g24980, Tp2g24710, Tp4g03100, Tp5g14040, Tp3g31480, Tp4g01850, Tp2g29010, Tp3g07120, Tp2g06960, Tp7g10330, Tp1g11130, Tp7g17290, Tp5g16660, Tp1g07460, Tp6g36190, Tp2g23050, Tp7g37190, Tp1g35300, Tp4g15900,
Tp1g03250, Tp6g25390, Tp3g11380, Tp5g00920, Tp4g19510, Tp6g04900, Tp6g13100, Tp1g14950, Tp2g27650, Tp4g23750, Tp4g14890, Tp5g03730, Tp6g26370, Tp2g16740, Tp4g25880, Tp1g38510, Tp5g25790, Tp6g11850, Tp5g12890, Tp7g10960, Tp3g24070, Tp1g14430, Tp4g06310, Tp3g12910, Tp6g41160,
Tp7g28160, Tp1g38780, Tp3g08930, Tp3g21220, Tp1g00360, Tp4g08190, Tp5g03020, Tp1g02770, Tp4g03060, Tp2g20320, Tp7g10680, Tp1g06330, Tp1g14120, Tp4g22830, Tp3g00440, Tp2g29170, Tp5g04000, Tp2g10250, Tp5g10140, Tp7g21580, Tp4g01460, Tp3g28400, Tp7g30790, Tp7g20510, Tp6g33290,
Tp2g23160, Tp7g30060, Tp7g02660, Tp3g33370, Tp7g27700, Tp3g33890, Tp7g13050, Tp1g03800, Tp5g10440, Tp2g25220, Tp3g14950, Tp3g33690, Tp2g05910, Tp1g28360, Tp1g06520, Tp6g13490, Tp4g27490, Tp1g14940, Tp7g02570, Tp6g18920, Tp3g33680, Tp3g26130, Tp3g03430, Tp4g12240, Tp6g26600,
Tp7g28740, Tp1g23060, Tp4g00520, Tp7g08980, Tp2g02290, Tp4g17070, Tp2g17730, Tp3g33980, Tp6g31350, Tp6g10190, Tp5g06070, Tp4g28630, Tp6g05090, Tp4g13510, Tp5g09920, Tp1g35860, Tp4g18340, Tp7g19560, Tp6g30380, Tp2g02920, Tp1g00950, Tp6g21630, Tp5g17760, Tp2g30450, Tp2g03940,
Tp3g03290, Tp4g13390, Tp2g06100, Tp6g13310, Tp6g39790, Tp7g06870, Tp1g21920, Tp5g17520, Tp5g28940, Tp1g41610, Tp4g03970, Tp7g35800, Tp1g09640, Tp6g33910, Tp3g15400, Tp7g09010, Tp3g09440, Tp7g16620, Tp4g00320, Tp4g27000, Tp6g25490, Tp5g11130, Tp1g41820, Tp5g16350, Tp2g14370,
Tp3g04100, Tp2g18680, Tp1g19420, Tp1g11740, Tp1g06980, Tp1g36840, Tp5g02960, Tp1g41060, Tp4g13440

Regulon: Tp6g10570 targets
